Solute transport > carrier-mediated transport > MFS superfamily > DHA-1 family > phosphate transporter (PHT5)
Elaeis guineensis, MapMan bin assignment (PLAZA 5.0)

Identifier: 24.2.2.2.3
Parent bin: Solute transport > carrier-mediated transport > MFS superfamily > DHA-1 family

Genes assigned to this bin (3):
- p5.00_sc00002_p0378
- p5.00_sc00016_p0093
- p5.00_sc00479_p0002
